RNA biosynthesis > organelle machinery > RNA polymerase activities > plastid-encoded RNA polymerase (PEP) complex > essential co-factor components > component PAP3/TAC10
Schrenkiella parvula, MapMan bin assignment (PLAZA 5.0)

Identifier: 15.6.1.2.2.3
Parent bin: RNA biosynthesis > organelle machinery > RNA polymerase activities > plastid-encoded RNA polymerase (PEP) complex > essential co-factor components

Genes assigned to this bin (1):
- Sp5g13530
